Pathway: Sulfur relay system - Thiorhodovibrio winogradskyi
KEGG pathway twg04122
Organism: Thiorhodovibrio winogradskyi (Prokaryotes > Bacteria > other Gammaproteobacteria > Thiorhodovibrio)
Genes are placed on KEGG's reference pathway by orthology. The organism may not use every step.
Class: Genetic Information Processing > Folding, sorting and degradation

Ubiquitin and ubiquitin-like proteins (Ubls) are signalling messengers that control many cellular functions, such as cell proliferation, apoptosis, and DNA repair. It is suggested that Ub-protein modification evolved from prokaryotic sulfurtransfer systems. Molybdenum cofactor (Moco) and thiamin are sulfur-containing cofactors whose biosynthesis includes a key sulfur transfer step that uses unique sulfur carrier proteins, MoaD and ThiS. Ubiquitin, MoaD, and ThiS are all structurally related proteins whose C-termini are activated through adenylation by homologous E1-like enzymes. s2T biosynthesis may share similar chemistry with Moco and thiamin synthesis. In Saccharomyces cerevisiae, Urm1 and Uba4 function as part of a ubl protein conjugation system, though they have sequence homology to bacterial sulfur-transfer enzymes and the ability to function in sulfur transfer.

Interactions and regulation (reference wiring, genes placed by orthology)
- nifS activates rhdA.
- nifS activates tusA.
- tusA activates dsrC.
- dsrC activates dsrF and tusE_3 group (tusE_3, tusE_4, tusE_5, tusE_6).
- tusE_3 group activates mnmA by binding.
- moaD binds moeB_1.
- moaD activates moaE.
- nifS activates moeB_1.
- tusB activates dsrF.

Genes
- nifS (Thiowin_02439): Cysteine desulfurase [K04487; EC 2.8.1.7]
- rhdA (Thiowin_01548): Thiosulfate sulfurtransferase [K01011; EC 2.8.1.1, 2.8.1.2]
- tusA (Thiowin_02127): Sulfurtransferase TusA [K04085; EC 2.8.1.-]
- tusB (Thiowin_00382): tRNA 2-thiouridine synthesizing protein [K07237]
- dsrF (Thiowin_00381): Intracellular sulfur oxidation protein DsrF [K07236]
- dsrC (Thiowin_00380): Intracellular sulfur oxidation protein DsrC [K07235; EC 2.8.1.-]
- [EC:2.8.1.-]
- tusE_3 (Thiowin_01425): Sulfurtransferase TusE [K11179; EC 2.8.1.-]
- tusE_4 (Thiowin_01970): Sulfurtransferase TusE [K11179; EC 2.8.1.-]
- tusE_5 (Thiowin_01971): Sulfurtransferase TusE [K11179; EC 2.8.1.-]
- tusE_6 (Thiowin_01990): Sulfurtransferase TusE [K11179; EC 2.8.1.-]
- mnmA (Thiowin_04238): tRNA-specific 2-thiouridylase MnmA [K00566; EC 2.8.1.13]
- moaE (Thiowin_00926): Molybdopterin synthase catalytic subunit [K03635; EC 2.8.1.12]
- moaA (Thiowin_01986): Cyclic pyranopterin monophosphate synthase [K03639; EC 4.1.99.22]
- moaD (Thiowin_03805): Sulfur carrier protein MoaD [K03636]
- moeB_1 (Thiowin_01670): Molybdopterin-synthase adenylyltransferase [K21029; EC 2.7.7.80]
- moaC (Thiowin_00348): Molybdenum cofactor biosynthesis protein [K03637; EC 4.6.1.17]
